EMBL GEMs Actinoplanes rectilineatus NRRL B 16090: Nucleotides and nucleic acids
Organism: Actinoplanes rectilineatus NRRL B 16090
4 reactions and 1 gene.
The model file names no subsystems; reactions are grouped by the subsystem or pathway that their identifiers have in BiGG, VMH, KEGG or MetaCyc, so a group may be only a fragment of its pathway.

reaction | equation | compartment | EC | gene rule | PMID
3NUCLE1: 3  nucleotidase  3  AMP | H2O + 3'-AMP => Adenosine + Phosphate | cytosol | 3.1.3.6 | WP_045743461.1 | -
3NUCLE2: 3  nucleotidase  3  UMP | H2O + 3'-UMP => Phosphate + Uridine | cytosol | 3.1.3.6 | WP_045743461.1 | -
3NUCLE3: 3  nucleotidase  3  cMP | H2O + 3'-cmp => Cytidine + Phosphate | cytosol | 3.1.3.6 | WP_045743461.1 | -
3NUCLE4: 3  nucleotidase  guanosine 3  phosphate | H2O + 3'-GMP => Guanosine + Phosphate | cytosol | 3.1.3.6 | WP_045743461.1 | -